RNA processing > mRNA silencing > miRNA pathway > DCL1-HYL1 miRNA biogenesis complex > component SERRATE
Durio zibethinus, MapMan bin assignment (PLAZA 5.0)

Identifier: 16.9.2.1.3
Parent bin: RNA processing > mRNA silencing > miRNA pathway > DCL1-HYL1 miRNA biogenesis complex

Genes assigned to this bin (2):
- Duzib168G1536
- Duzib150G1090
